Organism: Rattus norvegicus (translated from human by orthology)
Evidence: text mining, prediction, high-throughput screens or automatic expansion of pathway diagrams; not curated as such by hand

Text-mined or predicted regulation:
1. Transcription factors without a cited paper, each regulates transcription of [this gene product]: A0A8I5ZMQ8 [ARACNe-GTEx, PAZAR, DoRothEA confidence D]; A6IXY6, A6JL80, Fosl1, Nr5a2, Rara, Rbpj, Sox9, Tfap2a [ReMap, DoRothEA confidence D]; E2f4, Egr1, Esr1, Fos, Foxa1, Gata3, Mitf, Runx1 [PAZAR, DoRothEA confidence D]; Ets1 [HOCOMOCO, PAZAR, DoRothEA confidence C]; Hnf4a [JASPAR, PAZAR, DoRothEA confidence C]; Tfap2c [PAZAR, ReMap, DoRothEA confidence B]

Target: D3ZKC8
Identifier: D3ZKC8